Pyrimidine catabolism in Brachyspira aalborgi PC3517II
Subsystem of AGORA2 Brachyspira aalborgi PC3517II, a genome-scale metabolic model of Brachyspira aalborgi PC3517II, version 2.01. It holds 7 reactions and 5 genes.

1. DUTP Diphosphatase (DUTPDP), EC 3.6.1.-, 3.6.1.23, 3.6.1.9
   dUTP + H2O -> dUMP + H+ + Diphosphate  (cytosol)
   Genes: Brachyspira_aalborgi_PC3517II__.RAST.CDS.1483

2. 5-Nucleotidase (dUMP) (NTD1), EC 3.1.3.5, 3.1.3.89
   dUMP + H2O -> Deoxyuridine + phosphate  (cytosol)
   Genes: Brachyspira_aalborgi_PC3517II__.RAST.CDS.2159 or Brachyspira_aalborgi_PC3517II__.RAST.CDS.858

3. 5-Nucleotidase (UMP) (NTD2), EC 3.1.3.5
   H2O + UMP -> phosphate + Uridine  (cytosol)
   Genes: Brachyspira_aalborgi_PC3517II__.RAST.CDS.858 or Brachyspira_aalborgi_PC3517II__.RAST.CDS.2159

4. Pyrimidine-Nucleoside Phosphorylase (Uracil) (PYNP2r), EC 2.4.2.2, 2.4.2.3
   phosphate + Uridine <-> alpha-D-Ribose 1-phosphate + uracil  (cytosol)
   Genes: Brachyspira_aalborgi_PC3517II__.RAST.CDS.1210 or Brachyspira_aalborgi_PC3517II__.RAST.CDS.1211

5. 5-Nucleotidase (dCMP) (NTD3), EC 3.1.3.5, 3.1.3.89
   dCMP + H2O -> Deoxycytidine + phosphate  (cytosol)
   Genes: Brachyspira_aalborgi_PC3517II__.RAST.CDS.2159 or Brachyspira_aalborgi_PC3517II__.RAST.CDS.858

6. 5-Nucleotidase (CMP) (NTD4), EC 3.1.3.5, 3.1.3.91
   CMP + H2O -> Cytidine + phosphate  (cytosol)
   Genes: Brachyspira_aalborgi_PC3517II__.RAST.CDS.858 or Brachyspira_aalborgi_PC3517II__.RAST.CDS.2159

7. 5-Nucleotidase (dTMP) (NTD5), EC 3.1.3.35, 3.1.3.5, 3.1.3.89
   dTMP + H2O -> phosphate + Thymidine  (cytosol)
   Genes: Brachyspira_aalborgi_PC3517II__.RAST.CDS.2159 or Brachyspira_aalborgi_PC3517II__.RAST.CDS.858